Corynebacterium-Pseudopelargi (paromita98/RECONSTRUCTION-OF-GENOME-SCALE-METABOLIC-MODEL): UDP-N-acetyl-D-glucosamine biosynthesis I
Organism: Corynebacterium pseudopelargi
9 reactions and 4 genes.

1. D-glucose-6-phosphate aldose-ketose-isomerase, EC 5.3.1.9
   D-glucose-6-phosphate <=> D-fructose-6-phosphate  (cytosol)
   Genes: NZ_CP033898_1_1668844_1670478

2. L-glutamine:D-fructose-6-phosphate isomerase (deaminating), EC 2.6.1.16, 5.3.1.19
   L-Glutamine + D-fructose-6-phosphate <=> L-Glutamate + D-Glucosamine phosphate  (cytosol)
   Genes: NZ_CP033898_1_690604_692472

3. L-glutamine:D-fructose-6-phosphate isomerase (deaminating), EC 2.6.1.16, 5.3.1.19
   L-Glutamine + 6-O-phosphonato-beta-D-fructofuranose <=> L-Glutamate + D-Glucosamine phosphate  (cytosol)
   Genes: NZ_CP033898_1_690604_692472

4. D-Glucosamine 1-phosphate 1,6-phosphomutase, EC 5.4.2.10
   D-Glucosamine1-phosphate <=> D-Glucosamine phosphate  (cytosol)
   Genes: NZ_CP033898_1_1936657_1935323

5. beta-D-Glucose 6-phosphate ketol-isomerase, EC 5.3.1.9
   beta-D-Glucose 6-phosphate <=> D-fructose-6-phosphate  (cytosol)
   Genes: NZ_CP033898_1_1668844_1670478

6. alpha-D-Glucose 6-phosphate ketol-isomerase, EC 5.3.1.9
   D-glucose-6-phosphate <=> beta-D-Glucose 6-phosphate  (cytosol)
   Genes: NZ_CP033898_1_1668844_1670478

7. Acetyl-CoA:D-glucosamine-1-phosphate N-acetyltransferase, EC 2.3.1.157
   Acetyl-CoA + D-Glucosamine1-phosphate => H+ + CoA + N-Acetyl-D-glucosamine1-phosphate  (cytosol)
   Genes: NZ_CP033898_1_1598713_1600122

8. UTP:N-acetyl-alpha-D-glucosamine-1-phosphate uridylyltransferase, EC 2.7.7.23
   UTP + N-Acetyl-D-glucosamine1-phosphate <=> PPi + UDP-N-acetylglucosamine  (cytosol)
   Genes: NZ_CP033898_1_1598713_1600122

9. alpha-D-Glucose 6-phosphate ketol-isomerase, EC 5.3.1.9
   6-O-phosphonato-alpha-D-glucopyranose <=> 6-O-phosphonato-beta-D-fructofuranose  (cytosol)
   Genes: NZ_CP033898_1_1668844_1670478

Genes: NZ_CP033898_1_1598713_1600122, NZ_CP033898_1_690604_692472, NZ_CP033898_1_1668844_1670478, NZ_CP033898_1_1936657_1935323